Tetrahydrofolate interconversion in Amycolatopsis echigonensis

Class: One-carbon metabolism. Proteins placed by automatic annotation (unreviewed entries).

Member: glycine hydroxymethyltransferase (EC 2.1.2.1). Genes: glyA (ATK30_1905, A0A2N3WBA3), glyA (ATK30_4375, A0A2N3WI37), glyA (ATK30_0291, A0A2N3X260)
  (6R)-5,10-methylene-5,6,7,8-tetrahydrofolate + glycine + H2O = (6S)-5,6,7,8-tetrahydrofolate + L-serine [RHEA:15481]
Member: methylenetetrahydrofolate reductase (NADH) (EC 1.5.1.54); methylenetetrahydrofolate reductase [NAD(P)H] (EC 1.5.1.20). Genes: ATK30_1476 (A0A2N3WA29)
  (6S)-5-methyl-5,6,7,8-tetrahydrofolate + NAD(+) = (6R)-5,10-methylene-5,6,7,8-tetrahydrofolate + NADH + H(+) [RHEA:19821]
Member: methylenetetrahydrofolate dehydrogenase (NADP(+)) (EC 1.5.1.5); methenyltetrahydrofolate cyclohydrolase (EC 3.5.4.9). Genes: folD (ATK30_2763, A0A2N3WDN6)
  (6R)-5,10-methylene-5,6,7,8-tetrahydrofolate + NADP(+) = (6R)-5,10-methenyltetrahydrofolate + NADPH [RHEA:22812]
  (6R)-5,10-methenyltetrahydrofolate + H2O = (6R)-10-formyltetrahydrofolate + H(+) [RHEA:23700]
Member: methenyltetrahydrofolate cyclohydrolase (EC 3.5.4.9); methylenetetrahydrofolate dehydrogenase (NADP(+)) (EC 1.5.1.5). Genes: folD (ATK30_6405, A0A2N3WNQ4), folD (ATK30_0283, A0A2N3X266)
  (6R)-5,10-methenyltetrahydrofolate + H2O = (6R)-10-formyltetrahydrofolate + H(+) [RHEA:23700]
  (6R)-5,10-methylene-5,6,7,8-tetrahydrofolate + NADP(+) = (6R)-5,10-methenyltetrahydrofolate + NADPH [RHEA:22812]
